Organism: Staphylococcus argenteus. Proteins placed by automatic annotation (unreviewed entries).

Sub-pathway: IMP from 5-formamido-1-(5-phospho-D-ribosyl)imidazole-4-carboxamide
Step 1 of 1: IMP cyclohydrolase (EC 3.5.4.10); phosphoribosylaminoimidazolecarboxamide formyltransferase (EC 2.1.2.3). Genes: purH (BN1326_60189, A0A7U7JTW7)
  IMP + H2O = 5-formamido-1-(5-phospho-D-ribosyl)imidazole-4-carboxamide [RHEA:18445]
  (6R)-10-formyltetrahydrofolate + 5-amino-1-(5-phospho-beta-D-ribosyl)imidazole-4-carboxamide = 5-formamido-1-(5-phospho-D-ribosyl)imidazole-4-carboxamide + (6S)-5,6,7,8-tetrahydrofolate [RHEA:22192]

Sub-pathway: N(1)-(5-phospho-D-ribosyl)glycinamide from 5-phospho-alpha-D-ribose 1-diphosphate
Step 1 of 2: amidophosphoribosyltransferase (EC 2.4.2.14). Genes: purF (BN1326_60186, A0A7U7PY00)
  5-phospho-beta-D-ribosylamine + L-glutamate + diphosphate = 5-phospho-alpha-D-ribose 1-diphosphate + L-glutamine + H2O [RHEA:14905]
Step 2 of 2: phosphoribosylamine--glycine ligase (EC 6.3.4.13). Genes: purD (BN1326_60190, A0A7U7JTV1)
  5-phospho-beta-D-ribosylamine + glycine + ATP = N(1)-(5-phospho-beta-D-ribosyl)glycinamide + ADP + phosphate + H(+) [RHEA:17453]

Sub-pathway: N(2)-formyl-N(1)-(5-phospho-D-ribosyl)glycinamide from N(1)-(5-phospho-D-ribosyl)glycinamide (10-formyl THF route)
Step 1 of 1: phosphoribosylglycinamide formyltransferase 1 (EC 2.1.2.2). Genes: purN (BN1326_60188, A0A7U7PYR6)
  N(1)-(5-phospho-beta-D-ribosyl)glycinamide + (6R)-10-formyltetrahydrofolate = N(2)-formyl-N(1)-(5-phospho-beta-D-ribosyl)glycinamide + (6S)-5,6,7,8-tetrahydrofolate + H(+) [RHEA:15053]

Sub-pathway: 5-amino-1-(5-phospho-D-ribosyl)imidazole from N(2)-formyl-N(1)-(5-phospho-D-ribosyl)glycinamide
Step 1 of 2: phosphoribosylformylglycinamidine synthase (EC 6.3.5.3). Genes: purS (BN1326_60183, A0A7U7JTT6), purL (BN1326_60185, A0A7U7PY33)
  N(2)-formyl-N(1)-(5-phospho-beta-D-ribosyl)glycinamide + L-glutamine + ATP + H2O = 2-formamido-N(1)-(5-O-phospho-beta-D-ribosyl)acetamidine + L-glutamate + ADP + phosphate + H(+) [RHEA:17129]
Step 1 of 2: phosphoribosylformylglycinamidine synthase (EC 6.3.5.3); glutaminase (EC 3.5.1.2). Genes: purQ (BN1326_60184, A0A7U7PXV7)
  N(2)-formyl-N(1)-(5-phospho-beta-D-ribosyl)glycinamide + L-glutamine + ATP + H2O = 2-formamido-N(1)-(5-O-phospho-beta-D-ribosyl)acetamidine + L-glutamate + ADP + phosphate + H(+) [RHEA:17129]
  L-glutamine + H2O = L-glutamate + NH4(+) [RHEA:15889]
Step 2 of 2: phosphoribosylformylglycinamidine cyclo-ligase (EC 6.3.3.1). Genes: purM (BN1326_60187, A0A7U7PY86)
  2-formamido-N(1)-(5-O-phospho-beta-D-ribosyl)acetamidine + ATP = 5-amino-1-(5-phospho-beta-D-ribosyl)imidazole + ADP + phosphate + H(+) [RHEA:23032]

Sub-pathway: 5-amino-1-(5-phospho-D-ribosyl)imidazole-4-carboxylate from 5-amino-1-(5-phospho-D-ribosyl)imidazole (N5-CAIR route)
Step 1 of 2: 5-(carboxyamino)imidazole ribonucleotide synthase (EC 6.3.4.18). Genes: purK (BN1326_60181, A0A7U7JTX9)
  5-amino-1-(5-phospho-beta-D-ribosyl)imidazole + hydrogencarbonate + ATP = 5-carboxyamino-1-(5-phospho-D-ribosyl)imidazole + ADP + phosphate + 2 H(+) [RHEA:19317]
Step 2 of 2: 5-(carboxyamino)imidazole ribonucleotide mutase (EC 5.4.99.18). Genes: purE (BN1326_60180, A0A7U7JU26)
  5-carboxyamino-1-(5-phospho-D-ribosyl)imidazole + H(+) = 5-amino-1-(5-phospho-D-ribosyl)imidazole-4-carboxylate [RHEA:13193]

Sub-pathway: 5-amino-1-(5-phospho-D-ribosyl)imidazole-4-carboxamide from 5-amino-1-(5-phospho-D-ribosyl)imidazole-4-carboxylate
Step 1 of 2: phosphoribosylaminoimidazolesuccinocarboxamide synthase (EC 6.3.2.6). Genes: purC (BN1326_60182, A0A7U7JTW6)
  5-amino-1-(5-phospho-D-ribosyl)imidazole-4-carboxylate + L-aspartate + ATP = (2S)-2-[5-amino-1-(5-phospho-beta-D-ribosyl)imidazole-4-carboxamido]succinate + ADP + phosphate + 2 H(+) [RHEA:22628]
Step 2 of 2: adenylosuccinate lyase (EC 4.3.2.2). Genes: purB (BN1326_100050, A0A7U7JQ71)
  N(6)-(1,2-dicarboxyethyl)-AMP = fumarate + AMP [RHEA:16853]
  (2S)-2-[5-amino-1-(5-phospho-beta-D-ribosyl)imidazole-4-carboxamido]succinate = 5-amino-1-(5-phospho-beta-D-ribosyl)imidazole-4-carboxamide + fumarate [RHEA:23920]

Pathway: IMP biosynthesis via de novo pathway (purine metabolism) in Staphylococcus argenteus.
